One subsystem of 16bestgem Nannochloropsis gaditana, a genome-scale metabolic model of Microchloropsis gaditana: 6 reactions and 31 genes.

1. enolase
   2-phospho-D-glycerate <=> phosphoenolpyruvate + H2O  (cytosol)
   Genes: (Naga_100009g67) or (Naga_100022g39) or (Naga_100017g85)

2. pyruvate kinase
   H+ + phosphoenolpyruvate + ADP => pyruvate + ATP  (cytosol)
   Genes: (Naga_100072g23) or (Naga_100200g7) or (Naga_100197g3) or (Naga_100069g7) or (Naga_100035g36 and Naga_100200g7) or (Naga_100029g9) or (Naga_100035g36)

3. phosphoglycerate mutase
   2-phospho-D-glycerate <=> 3-phospho-D-glycerate  (cytosol)
   Genes: (Naga_100069g1) or (Naga_100172g4) or (Naga_100011g26) or (Naga_100025g22) or (Naga_102489g1) or (Naga_100058g4) or (Naga_100050g24)

4. phosphoglycerate kinase
   3-phospho-D-glycerate + ATP <=> 3-phospho-D-glyceroyl phosphate + ADP  (cytosol)
   Genes: (Naga_100410g3) or (Naga_100064g4) or (Naga_100172g8) or (Naga_100002g34) or (Naga_100313g7) or (Naga_100014g18) or (Naga_100002g56)

5. D-Glyceraldehyde-3-phosphate:NAD+ oxidoreductase(phosphorylating)
   D-glyceraldehyde 3-phosphate + phosphate + NAD+ <=> H+ + 3-phospho-D-glyceroyl phosphate + NADH  (cytosol)
   Genes: (Naga_100009g61) or (Naga_100257g1) or (Naga_100081g16) or (Naga_100081g17) or (Naga_100011g1 and Naga_103287g1) or (Naga_100001g84) or (Naga_100001g58)

6. triosephosphate isomerase
   D-glyceraldehyde 3-phosphate <=> glycerone phosphate  (cytosol)
   Genes: (Naga_100001g84) or (Naga_100257g1) or (Naga_100011g1 and Naga_103287g1) or (Naga_100064g4)

Genes: Naga_100009g67, Naga_100022g39, Naga_100017g85, Naga_100069g1, Naga_100172g4, Naga_100011g26, Naga_100025g22, Naga_102489g1, Naga_100058g4, Naga_100050g24, Naga_100009g61, Naga_100257g1, Naga_100081g16, Naga_100081g17, Naga_100011g1, Naga_103287g1, Naga_100001g84, Naga_100001g58, Naga_100072g23, Naga_100200g7, Naga_100197g3, Naga_100069g7, Naga_100035g36, Naga_100029g9, Naga_100410g3, Naga_100064g4, Naga_100172g8, Naga_100002g34, Naga_100313g7, Naga_100014g18, Naga_100002g56

Subsystem: glycerol degradation to butanol